Folate Metabolism in Kushneria marisflavi SW32
Subsystem of EMBL GEMs Kushneria marisflavi SW32, a genome-scale metabolic model of Kushneria marisflavi SW32. It holds 11 reactions and 12 genes.
The model file names no subsystems; reactions are grouped by the subsystem or pathway that their identifiers have in BiGG, VMH, KEGG or MetaCyc, so a group may be only a fragment of its pathway.

- 2-Amino-4-hydroxy-6-(erythro-1,2,3-trihydroxypropyl)dihydropteridine triphosphate + 3 H2O -> Dihydroneopterin + 2 H+ + 3 Phosphate in the cytosol. Alkaline phosphatase  Dihydroneopterin (EC 3.1.3.1), encoded by WP_086901095.1.
- Nicotinamide adenine dinucleotide phosphate - reduced + Folate -> 7,8-Dihydrofolate + Nicotinamide adenine dinucleotide phosphate in the cytosol. Folate reductase (EC 1.5.1.3), encoded by WP_086901131.1.
- Glycolaldehyde + H2O + Nicotinamide adenine dinucleotide -> Glycolate + 2 H+ + Nicotinamide adenine dinucleotide - reduced in the cytosol. Glycolaldehyde dehydrogenase (EC 1.2.1.21), encoded by WP_086901822.1.
- ATP + 2 Amino 4 hydroxy 6 hydroxymethyl 7 8 dihydropteridine -> AMP + H+ + 2 Amino 4 hydroxy 6 hydroxymethyl 7 8 dihydropteridine diphosphate in the cytosol. 2-amino-4-hydroxy-6-hydroxymethyldihydropteridine diphosphokinase, encoded by WP_086899399.1 or WP_086900746.1.
- 4-Aminobenzoate + 2 Amino 4 hydroxy 6 hydroxymethyl 7 8 dihydropteridine diphosphate -> Dihydropteroate + Diphosphate in the cytosol. Dihydropteroate synthase (EC 2.5.1.15), encoded by WP_086900733.1.
- 5,10-Methylenetetrahydrofolate + Nicotinamide adenine dinucleotide phosphate <-> 5,10-Methenyltetrahydrofolate + Nicotinamide adenine dinucleotide phosphate - reduced in the cytosol. Methylenetetrahydrofolate dehydrogenase (NADP) (EC 1.5.1.5), encoded by WP_086899034.1.
- H2O + 5,10-Methenyltetrahydrofolate <-> 10-Formyltetrahydrofolate + H+ in the cytosol. Methenyltetrahydrofolate cyclohydrolase (EC 3.5.4.9), encoded by WP_086899034.1.
- 10-Formyltetrahydrofolate + H2O -> Formate + H+ + 5,6,7,8-Tetrahydrofolate in the cytosol. Formyltetrahydrofolate deformylase (EC 3.5.1.10), encoded by WP_086900362.1 or WP_086901512.1.
- H2O + 5,10-Methenyltetrahydrofolate -> 5-Formyltetrahydrofolate + H+ in the cytosol. Tetrahydrofolate aminomethyltransferase (EC 2.1.2.10), encoded by WP_086901082.1.
- 5-Formyltetrahydrofolate + H+ -> H2O + 5,10-Methenyltetrahydrofolate in the cytosol. Aminomethyltransferase (EC 2.1.2.10), encoded by WP_086900219.1.
- 2 H+ + 5,10-Methylenetetrahydrofolate + Nicotinamide adenine dinucleotide phosphate - reduced -> 5-Methyltetrahydrofolate + Nicotinamide adenine dinucleotide phosphate in the cytosol. 5 10 methylenetetrahydrofolatereductase  NADPH (EC 1.5.1.20), encoded by WP_086900688.1.

Genes: WP_086901095.1, WP_086900733.1, WP_086901131.1, WP_086900219.1, WP_086900362.1, WP_086901512.1, WP_086901822.1, WP_086899399.1, WP_086900746.1, WP_086899034.1, WP_086900688.1, WP_086901082.1